# GRMZM2G030710 targets

Organism: Zea mays
Source: PlantRegMap
Method: promoter scan with the factor's binding motif, no further support

Genes with the motif in their promoter (180):
GRMZM2G006507, GRMZM2G086761, GRMZM2G096352, GRMZM2G169489, GRMZM2G110298, GRMZM2G064352, GRMZM2G160316, GRMZM2G041424, GRMZM2G159388, AC197373.4_FG005, GRMZM2G125241, GRMZM2G022283, AC212449.4_FG006, GRMZM2G106680, GRMZM2G417125, GRMZM5G852779, GRMZM2G113039, GRMZM2G175038, GRMZM2G374881, AC212449.4_FG002, GRMZM2G421212, GRMZM2G398642, GRMZM2G124918, GRMZM5G806622, GRMZM2G070515,
GRMZM2G065928, GRMZM2G053307, GRMZM2G451231, GRMZM2G118731, GRMZM2G140545, GRMZM2G076827, GRMZM2G096814, GRMZM2G032160, GRMZM2G058279, GRMZM2G139760, GRMZM2G416024, GRMZM2G028037, GRMZM2G105657, GRMZM2G064382, GRMZM2G046092, GRMZM2G368993, GRMZM2G130544, GRMZM2G398736, GRMZM2G021151, GRMZM2G146745, GRMZM2G052939, GRMZM2G465806, GRMZM2G164645, GRMZM2G054152, GRMZM2G123973,
GRMZM2G026203, GRMZM2G458659, GRMZM2G003059, AC211001.3_FG002, AC225225.2_FG003, GRMZM2G090163, GRMZM2G350802, GRMZM6G910544, GRMZM2G156296, GRMZM2G025123, GRMZM2G136113, GRMZM2G170152, GRMZM2G169207, GRMZM2G116872, GRMZM2G000741, GRMZM2G461783, GRMZM2G055243, GRMZM2G005486, AC212449.4_FG004, GRMZM2G014832, GRMZM2G339435, GRMZM2G073743, GRMZM2G121075, GRMZM2G084767, GRMZM2G452121,
GRMZM2G064475, GRMZM2G161447, GRMZM2G702512, GRMZM2G071378, GRMZM2G556600, GRMZM2G126083, GRMZM2G134194, GRMZM2G062711, GRMZM2G061613, GRMZM2G148355, GRMZM5G804776, AC210976.4_FG008, GRMZM2G131055, GRMZM2G154687, GRMZM5G838403, GRMZM2G021973, GRMZM2G154447, GRMZM2G169642, AC199782.5_FG003, GRMZM2G123418, GRMZM2G099980, GRMZM2G329033, GRMZM2G055501, GRMZM2G437575, GRMZM2G455945,
GRMZM2G081803, GRMZM2G039826, GRMZM2G020288, GRMZM5G839924, GRMZM2G073916, GRMZM2G179349, GRMZM2G012160, GRMZM2G004435, GRMZM2G074122, GRMZM2G028608, GRMZM2G024073, GRMZM2G006714, GRMZM2G179550, GRMZM2G162640, GRMZM2G073931, GRMZM2G128477, GRMZM2G099463, GRMZM2G148706, GRMZM5G830436, GRMZM2G390804, GRMZM5G878497, GRMZM2G054548, GRMZM2G451035, GRMZM5G843474, GRMZM2G088299,
GRMZM2G398731, GRMZM2G009849, AC210595.3_FG004, GRMZM2G144915, GRMZM2G004898, GRMZM2G031802, GRMZM5G873389, GRMZM2G043943, GRMZM5G855005, GRMZM2G164674, GRMZM2G096391, GRMZM2G318958, GRMZM2G015578, GRMZM2G087416, GRMZM2G460406, GRMZM2G179411, GRMZM2G305167, GRMZM5G801004, GRMZM5G881387, GRMZM2G438202, AC214145.2_FG002, GRMZM2G479340, GRMZM2G053485, GRMZM2G157300, GRMZM2G048850,
GRMZM2G013170, GRMZM2G095786, AC233893.1_FG002, GRMZM2G028929, GRMZM6G117112, AC234528.1_FG005, GRMZM5G833699, GRMZM2G096695, GRMZM2G123480, GRMZM5G894932, GRMZM2G174803, GRMZM2G391705, GRMZM2G067563, GRMZM2G158277, GRMZM2G143669, GRMZM2G045971, GRMZM2G061700, GRMZM2G099642, GRMZM2G308597, GRMZM2G138572, GRMZM2G178913, GRMZM2G104133, GRMZM2G004006, GRMZM2G171080, GRMZM2G163594,
GRMZM2G093492, GRMZM2G156748, GRMZM2G082962, GRMZM2G470452, GRMZM2G701757

Family: ARF
